A KEGG organism pathway
Organism: Legionella adelaidensis (Prokaryotes > Bacteria > other Gammaproteobacteria > Legionella)
Derived from the reference map by orthology, which does not show that the pathway is active here.

[Reaction sequence 1 (genes listed for only part of it)]
Step 1: 5-(2-Hydroxyethyl)-4-methylthiazole => 4-Methyl-5-(2-phosphooxyethyl)thiazole. ATP + 5-(2-Hydroxyethyl)-4-methylthiazole <=> ADP + 4-Methyl-5-(2-phosphooxyethyl)thiazole (R04448, EC 2.7.1.50). Catalysed by hydroxyethylthiazole kinase: thiM (NCTC12735_00108).
Step 2: New starting compound: 4-Amino-5-hydroxymethyl-2-methylpyrimidine => 4-Amino-2-methyl-5-(phosphooxymethyl)pyrimidine. ATP + 4-Amino-5-hydroxymethyl-2-methylpyrimidine <=> ADP + 4-Amino-2-methyl-5-(phosphooxymethyl)pyrimidine (R03471, EC 2.7.1.49). Catalysed by hydroxymethylpyrimidine/phosphomethylpyrimidine kinase: thiD (NCTC12735_00109).
Step 3: 4-Amino-2-methyl-5-(phosphooxymethyl)pyrimidine => 4-Amino-5-hydroxymethyl-2-methylpyrimidine diphosphate. ATP + 4-Amino-2-methyl-5-(phosphooxymethyl)pyrimidine <=> ADP + 4-Amino-5-hydroxymethyl-2-methylpyrimidine diphosphate (R04509, EC 2.7.4.7). Catalysed by hydroxymethylpyrimidine/phosphomethylpyrimidine kinase: thiD.
Step 4: 4-Amino-5-hydroxymethyl-2-methylpyrimidine diphosphate + 4-Methyl-5-(2-phosphooxyethyl)thiazole => Thiamin monophosphate. Reaction R03223. No gene is listed for this step.

[Further reactions]
* Thiamin monophosphate => Thiamin diphosphate. ATP + Thiamin monophosphate <=> ADP + Thiamin diphosphate (R00617, EC 2.7.4.16). Catalysed by thiamine-monophosphate kinase: thiL (NCTC12735_01207).
* Thiamin diphosphate => Thiamin triphosphate. Thiamin diphosphate + ADP <=> Thiamin triphosphate + AMP (R11319, EC 2.7.4.3). Catalysed by adenylate kinase: adk (NCTC12735_01279).
* Thiamine => 4-Amino-5-hydroxymethyl-2-methylpyrimidine + 5-(2-Hydroxyethyl)-4-methylthiazole. Thiamine + H2O <=> 4-Amino-5-hydroxymethyl-2-methylpyrimidine + 5-(2-Hydroxyethyl)-4-methylthiazole + H+ (R02133, EC 3.5.99.2). Catalysed by thiaminase (transcriptional activator TenA): tenA (NCTC12735_00110).
* 4-Amino-5-aminomethyl-2-methylpyrimidine => 4-Amino-5-hydroxymethyl-2-methylpyrimidine. 4-Amino-5-aminomethyl-2-methylpyrimidine + H2O <=> 4-Amino-5-hydroxymethyl-2-methylpyrimidine + Ammonia (R09993, EC 3.5.99.2). Catalysed by thiaminase (transcriptional activator TenA): tenA.
* [Enzyme]-cysteine + L-Cysteine => [Enzyme]-S-sulfanylcysteine. [Enzyme]-cysteine + L-Cysteine <=> [Enzyme]-S-sulfanylcysteine + L-Alanine (R07460, EC 2.8.1.7). Catalysed by cysteine desulfurase: iscS (NCTC12735_01453).

This pathway is Thiamine metabolism - Legionella adelaidensis.
KEGG pathway ladl00730
Class: Metabolism > Metabolism of cofactors and vitamins
